NAD(+) biosynthesis in Paenibacillus catalpae

Class: Cofactor biosynthesis. Proteins placed by automatic annotation (unreviewed entries).

Sub-pathway: iminoaspartate from L-aspartate (oxidase route)
Step 1 of 1: L-aspartate oxidase (EC 1.4.3.16). Genes: SAMN05216378_5941 (A0A1I2HNF9)
  L-aspartate + O2 = iminosuccinate + H2O2 [RHEA:25876]

Sub-pathway: nicotinate D-ribonucleotide from nicotinate
Step 1 of 1: nicotinate phosphoribosyltransferase (EC 6.3.4.21). Genes: SAMN05216378_1853 (A0A1I1WSL8), SAMN05216378_4269 (A0A1I2DV22)
  5-phospho-alpha-D-ribose 1-diphosphate + nicotinate + ATP + H2O = nicotinate beta-D-ribonucleotide + ADP + phosphate + diphosphate [RHEA:36163]

Sub-pathway: quinolinate from L-kynurenine
Step 2 of 3: kynureninase (EC 3.7.1.3). Genes: kynU (SAMN05216378_2691, A0A1I1YKA4)
  L-kynurenine + H2O = anthranilate + L-alanine + H(+) [RHEA:16813]
  3-hydroxy-L-kynurenine + H2O = 3-hydroxyanthranilate + L-alanine + H(+) [RHEA:25143]

Sub-pathway: quinolinate from iminoaspartate
Step 1 of 1: quinolinate synthase (EC 2.5.1.72). Genes: nadA (SAMN05216378_5940, A0A1I2HND9)
  iminosuccinate + dihydroxyacetone phosphate = quinolinate + phosphate + 2 H2O + H(+) [RHEA:25888]

Sub-pathway: nicotinate D-ribonucleotide from quinolinate
Step 1 of 1: nicotinate-nucleotide diphosphorylase (carboxylating) (EC 2.4.2.19). Genes: SAMN05216378_5942 (A0A1I2HPZ3)
  nicotinate beta-D-ribonucleotide + CO2 + diphosphate = quinolinate + 5-phospho-alpha-D-ribose 1-diphosphate + 2 H(+) [RHEA:12733]

Sub-pathway: deamido-NAD(+) from nicotinate D-ribonucleotide
Step 1 of 1: nicotinate-nucleotide adenylyltransferase (EC 2.7.7.18). Genes: nadD (SAMN05216378_0436, A0A1I1TJQ3), nadD (SAMN05216378_1854, A0A1I1WSS6)
  nicotinate beta-D-ribonucleotide + ATP + H(+) = deamido-NAD(+) + diphosphate [RHEA:22860]

Sub-pathway: NAD(+) from deamido-NAD(+) (ammonia route)
Step 1 of 1: NAD(+) synthase (EC 6.3.1.5). Genes: nadE (SAMN05216378_1855, A0A1I1WXB8), nadE (SAMN05216378_2154, A0A1I1XKE1)
  deamido-NAD(+) + NH4(+) + ATP = AMP + diphosphate + NAD(+) + H(+) [RHEA:21188]
